Organism: Gossypium hirsutum
Source: MapMan bin assignment (PLAZA 5.0)

Genes assigned to this bin (4):
Gohir.A03G059100, Gohir.D07G046000, Gohir.A07G041900, Gohir.D03G107000

MapMan bin: Cell cycle organisation > mitosis and meiosis > chromatin condensation > condensin I/II complex > component CAP-E2/SMC2
Identifier: 13.3.1.1.2
Parent bin: Cell cycle organisation > mitosis and meiosis > chromatin condensation > condensin I/II complex
